# Nutrient uptake > phosphorus assimilation > phosphate signalling > transcription factor (PHR1)

Organism: Avicennia marina
Source: MapMan bin assignment (PLAZA 5.0)

Genes assigned to this bin (5):
MSTRG.352, MSTRG.17521, MSTRG.9818, MSTRG.21469, MSTRG.18347

Identifier: 25.3.1.1
Parent bin: Nutrient uptake > phosphorus assimilation > phosphate signalling
